RNA degradation - Rhopalosiphum maidis (corn leaf aphid)
KEGG pathway rmd03018
Organism: Rhopalosiphum maidis (corn leaf aphid) (Eukaryotes > Animals > Insects > other Insecta)
The steps and any description are KEGG's general ones. This genome's genes are matched to them by orthology.
Class: Genetic Information Processing > Folding, sorting and degradation

[Interactions and regulation (reference wiring, genes placed by orthology)]
  PAN2 binds PAN3.
  pAbp binds 113556165 [TOB]/113549312 [TOB].
  pAbp activates PAN3 by binding.
  pAbp activates 113560615 [CNOT7_8]/113553207 [CNOT7_8].

[Genes]
  Dcps (113555575): m7GpppX diphosphatase isoform X1 [K12584; EC 3.6.1.59]
  Csl4 (113547910): exosome complex component CSL4 [K07573]
  Rrp4 (113552188): exosome complex component RRP4 [K03679]
  Rrp40 (113548390): putative exosome complex component rrp40 [K03681]
  113548198: exosome complex component RRP43-like [K12586]
  Mtr3 (113548816): exosome complex component MTR3 [K12587]
  Rrp42 (113554817): exosome complex component RRP42 [K12589]
  Ski6 (113548897): exosome complex component RRP41 [K11600]
  Rrp46 (113556132): exosome complex component RRP46 [K12590]
  113552854: exosome complex component RRP45-like isoform X1 [K03678]
  Rrp6 (113552553): exosome component 10 isoform X1 [K12591; EC 3.1.13.-]
  113558425: nuclear nucleic acid-binding protein C1D-like [K12592]
  113547991: terminal nucleotidyltransferase 4A-like [K03514; EC 2.7.7.19]
  113548420: zinc finger CCHC domain-containing protein 7-like [K12597]
  Mtr4 (113560376): exosome RNA helicase MTR4 [K12598; EC 5.6.2.6]
  tst (113556086): helicase SKI2W [K12599; EC 5.6.2.6]
  113552080: tetratricopeptide repeat protein 37 [K12600]
  113548088: WD repeat-containing protein 61-like [K12602]
  twin (113550581): CCR4-NOT transcription complex subunit 6-like [K12603; EC 3.1.13.4]
  113550062: CCR4-NOT transcription complex subunit 1-like isoform X1 [K12604]
  113559242: CCR4-NOT transcription complex subunit 1-like [K12604]
  113558116: CCR4-NOT transcription complex subunit 1-like [K12604]
  113552164: CCR4-NOT transcription complex subunit 2-like isoform X1 [K12605]
  Not3 (113550661): CCR4-NOT transcription complex subunit 3 isoform X1 [K12580]
  Cnot4 (113560957): CCR4-NOT transcription complex subunit 4 isoform X1 [K10643; EC 2.3.2.27]
  113560615: CCR4-NOT transcription complex subunit 7-like isoform X1 [K12581]
  113553207: CCR4-NOT transcription complex subunit 7-like [K12581]
  113555963: CCR4-NOT transcription complex subunit 9-like [K12606]
  113556250: CCR4-NOT transcription complex subunit 9-like [K12606]
  Not10 (113548060): CCR4-NOT transcription complex subunit 10 [K12607]
  113555083: ATP-dependent DNA/RNA helicase DHX36-like [K14442; EC 5.6.2.6]
  113549311: pre-piRNA 3'-exonuclease trimmer-like isoform X1 [K01148; EC 3.1.13.4]
  113549521: poly(A)-specific ribonuclease PARN-like [K01148; EC 3.1.13.4]
  113556165: protein BTG2-like [K14443]
  113549312: protein Tob1-like isoform X1 [K14443]
  pAbp (113551413): polyadenylate-binding protein 4-like [K13126]
  PAN2 (113548304): PAN2-PAN3 deadenylation complex catalytic subunit PAN2 [K12571; EC 3.1.13.4]
  PAN3 (113554265): PAN2-PAN3 deadenylation complex subunit PAN3 [K12572]
  DCP1 (113561289): mRNA-decapping enzyme 1B [K12611; EC 3.-.-.-]
  DCP2 (113560680): m7GpppN-mRNA hydrolase [K12613; EC 3.6.1.62]
  me31B (113553552): putative ATP-dependent RNA helicase me31b [K12614; EC 5.6.2.7]
  Edc3 (113548386): enhancer of mRNA-decapping protein 3 [K12615]
  Patr-1 (113556764): protein PAT1 homolog 1 isoform X1 [K12617]
  pcm (113548120): 5'-3' exoribonuclease 1 isoform X1 [K12618; EC 3.1.13.-]
  Rat1 (113552326): 5'-3' exoribonuclease 2 homolog [K12619; EC 3.1.13.-]
  113560873: uncharacterized protein LOC113560873 isoform X1 [K16855; EC 3.6.1.62, 3.6.1.64]
  LSm1 (113555959): U6 snRNA-associated Sm-like protein LSm1 [K12620]
  113552703: U6 snRNA-associated Sm-like protein LSm2 [K12621]
  113559888: U6 snRNA-associated Sm-like protein LSm2 [K12621]
  LSm3 (113558227): sm-like protein LSM3A [K12622]
  113553342: U6 snRNA-associated Sm-like protein LSm4 [K12623]
  113549187: U6 snRNA-associated Sm-like protein LSm5 [K12624]
  113557227: U6 snRNA-associated Sm-like protein LSm6 [K12625]
  LSm7 (113554230): U6 snRNA-associated Sm-like protein LSm7 [K12626]
  113560333: U6 snRNA-associated Sm-like protein LSm8 [K12627]
  113560254: enolase-like [K01689; EC 4.2.1.11]
  113551566: enolase-like [K01689; EC 4.2.1.11]
  Eno (113555687): enolase isoform X1 [K01689; EC 4.2.1.11]
  PNPase (113551849): LOW QUALITY PROTEIN: polyribonucleotide nucleotidyltransferase 1, mitochondrial [K00962; EC 2.7.7.8]
  Pfk (113550129): ATP-dependent 6-phosphofructokinase isoform X1 [K00850; EC 2.7.1.11]
  113558487: ATP-dependent 6-phosphofructokinase-like [K00850; EC 2.7.1.11]
  Hsc70-5 (113550209): stress-70 protein, mitochondrial [K04043]
  Hsp60A (113550299): heat shock protein 60A [K04077; EC 5.6.1.7]
